Organism: Xylella fastidiosa 9a5c. Proteins placed by automatic annotation (unreviewed entries).

Member: 6-carboxytetrahydropterin synthase (EC 4.1.2.50). Genes: XF_0193 (Q9PGV5)
  7,8-dihydroneopterin 3'-triphosphate + H2O = 6-carboxy-5,6,7,8-tetrahydropterin + triphosphate + acetaldehyde + 2 H(+) [RHEA:27966]
Member: 7-carboxy-7-deazaguanine synthase (EC 4.3.99.3). Genes: queE (XF_1894, Q9PC87)
  6-carboxy-5,6,7,8-tetrahydropterin + H(+) = 7-carboxy-7-carbaguanine + NH4(+) [RHEA:27974]

Pathway: 7-cyano-7-deazaguanine biosynthesis (purine metabolism) in Xylella fastidiosa 9a5c.
